Organism: Paenibacillus piri. Proteins placed by automatic annotation (unreviewed entries).

Member: ribonucleoside-diphosphate reductase (EC 1.17.4.1). Genes: E1757_01835 (A0A4R5KWK3), E1757_01845 (A0A4R5KWL6)
  a 2'-deoxyribonucleoside 5'-diphosphate + [thioredoxin]-disulfide + H2O = a ribonucleoside 5'-diphosphate + [thioredoxin]-dithiol [RHEA:23252]

Pathway: DNA replication (genetic information processing) in Paenibacillus piri.
